XMP biosynthesis via salvage pathway in Saccharococcus thermophilus

Class: Purine metabolism. Proteins placed by automatic annotation (unreviewed entries).

Sub-pathway: XMP from xanthine
Step 1 of 1: xanthine phosphoribosyltransferase (EC 2.4.2.22). Genes: xpt (BDD39_001362, A0A846ME28)
  XMP + diphosphate = xanthine + 5-phospho-alpha-D-ribose 1-diphosphate [RHEA:10800]
